Protein lipoylation via exogenous pathway in Macrococcus brunensis

Class: Protein modification. Proteins placed by automatic annotation (unreviewed entries).

Sub-pathway: protein N(6)-(lipoyl)lysine from lipoate
Step 1 of 2: lipoate--protein ligase (EC 6.3.1.20). Genes: ERX27_09930 (A0A4R6BAZ5)
  L-lysyl-[lipoyl-carrier protein] + (R)-lipoate + ATP = N(6)-[(R)-lipoyl]-L-lysyl-[lipoyl-carrier protein] + AMP + diphosphate + H(+) [RHEA:49288]
